Organism: Lawsonia intracellularis PHE/MN1-00. Proteins placed by automatic annotation (unreviewed entries).

Sub-pathway: 7,8-diaminononanoate from 8-amino-7-oxononanoate (SAM route)
Step 1 of 1: adenosylmethionine--8-amino-7-oxononanoate transaminase (EC 2.6.1.62). Genes: bioA (LI0426, Q1MR96)
  (8S)-8-amino-7-oxononanoate + S-adenosyl-L-methionine = S-adenosyl-4-methylsulfanyl-2-oxobutanoate + (7R,8S)-7,8-diammoniononanoate [RHEA:16861]

Pathway: biotin biosynthesis (cofactor biosynthesis) in Lawsonia intracellularis PHE/MN1-00.
